Organism: Rattus norvegicus (translated from human by orthology)

Regulation collected from pathway and interaction resources:
- A0A8I6B409 acts on [this gene product] [CellTalkDB, Fantom5, iTALK; PMID 32196115]
- Calm1 (Calmodulin-1) acts on [this gene product] [CellTalkDB, Fantom5, iTALK; PMID 32196115]
- Calm2 acts on [this gene product] [CellTalkDB, Fantom5, iTALK; PMID 32196115]
- Calm2-ps2 acts on [this gene product] [CellTalkDB, Fantom5, iTALK; PMID 32196115]

Target: Aqp6
Identifier: Q9WTY0
Protein name: Aquaporin-6